Organism: Pseudoalteromonas ruthenica. Proteins placed by automatic annotation (unreviewed entries).

Sub-pathway: UDP-N-acetyl-alpha-D-glucosamine from N-acetyl-alpha-D-glucosamine 1-phosphate
Step 1 of 1: UDP-N-acetylglucosamine diphosphorylase (EC 2.7.7.23); glucosamine-1-phosphate N-acetyltransferase (EC 2.3.1.157). Genes: glmU (TW72_10800, A0A0F4PPG0)
  N-acetyl-alpha-D-glucosamine 1-phosphate + UTP + H(+) = UDP-N-acetyl-alpha-D-glucosamine + diphosphate [RHEA:13509]
  alpha-D-glucosamine 1-phosphate + acetyl-CoA = N-acetyl-alpha-D-glucosamine 1-phosphate + CoA + H(+) [RHEA:13725]

Pathway: UDP-N-acetyl-alpha-D-glucosamine biosynthesis (nucleotide-sugar biosynthesis) in Pseudoalteromonas ruthenica.
